Tryptophan metabolism - Mycetocola zhujimingii
KEGG pathway myl00380
Organism: Mycetocola zhujimingii (Prokaryotes > Bacteria > Actinomycetota > Mycetocola)
Projected from a reference pathway through KEGG orthologs, so not all of it need apply to this organism.
Class: Metabolism > Amino acid metabolism

Reactions:
  3-Hydroxyanthranilate => Cinnavalininate. 2 3-Hydroxyanthranilate + 4 Oxygen <=> Cinnavalininate + 2 Superoxide + 2 Hydrogen peroxide + 2 H+ (R02670, EC 1.11.1.6). Catalysed by catalase: C3E77_13985.
  Indole-3-acetaldehyde => Indole-3-acetate. Indole-3-acetaldehyde + NAD+ + H2O <=> Indole-3-acetate + NADH + H+ (R02678, EC 1.2.1.3). Catalysed by aldehyde dehydrogenase (NAD+): C3E77_04550, C3E77_10335.
  (Indol-3-yl)acetamide => Indole-3-acetate. (Indol-3-yl)acetamide + H2O <=> Indole-3-acetate + Ammonia (R03096, EC 3.5.1.4). Catalysed by amidase: C3E77_02825, C3E77_04035, C3E77_04170.
  2-Oxoadipate => Glutaryl-CoA. 2-Oxoadipate + CoA + NAD+ <=> Glutaryl-CoA + CO2 + NADH + H+ (R01933, EC 1.2.1.-). Catalysed by dihydrolipoyl dehydrogenase: lpdA (C3E77_07715).
  Glutaryl-CoA => Crotonoyl-CoA. Glutaryl-CoA + Electron-transferring flavoprotein <=> Crotonoyl-CoA + Reduced electron-transferring flavoprotein + CO2 (R02488, EC 1.3.8.6). Catalysed by glutaryl-CoA dehydrogenase: C3E77_03695, C3E77_05995.
  Acetoacetyl-CoA => Acetyl-CoA. 2 Acetyl-CoA <=> CoA + Acetoacetyl-CoA (R00238, EC 2.3.1.9). Catalysed by acetyl-CoA C-acetyltransferase: C3E77_01240, C3E77_04445, C3E77_05990, C3E77_12090.
  5-Hydroxyindoleacetaldehyde => 5-Hydroxyindoleacetate. 5-Hydroxyindoleacetaldehyde + NAD+ + H2O <=> 5-Hydroxyindoleacetate + H+ + NADH (R04903, EC 1.2.1.3). Catalysed by aldehyde dehydrogenase (NAD+): C3E77_04550, C3E77_10335.
